One subsystem of Gut microbiome atlas model msp_1242, a genome-scale metabolic model of Muribaculaceae bacterium sp3 (metagenomic species pangenome msp_1242): 14 reactions.
The model file names no subsystems; reactions are grouped by the subsystem or pathway that their identifiers have in BiGG, VMH, KEGG or MetaCyc, so a group may be only a fragment of its pathway.

reaction | equation | compartment | EC | gene rule | PMID
L-Tyrosine:2-oxoglutarate aminotransferase | 2-Oxoglutarate + L-Tyrosine <-> L-Glutamate + p-hydroxyphenylpyruvate | cytosol | 2.6.1.1, 2.6.1.1, 2.6.1.9, 2.6.1.5, 2.6.1.57, 2.6.1.9 | - | -
Chorismate hydroxymutase | Chorismate <-> Isochorismate | cytosol | 5.4.4.2, 5.4.99.6 | - | -
2-succinyl-5-enolpyruvyl-6-hydroxy-3-cyclohexene-1-carboxylate | 2-Oxoglutarate + H+ + Isochorismate -> CO2 + 2-Succinyl-5-enolpyruvyl-6-hydroxy-3-cyclohexene-1-carboxylate | cytosol | 2.2.1.9 | - | -
O-succinylbenzoate-CoA synthase | SHCHC -> H2O + Succinylbenzoate | cytosol | 4.2.1.-, 4.2.1.113 | - | -
O-Succinylbenzoate:CoA ligase (AMP-forming) | ATP + CoA + H+ + Succinylbenzoate -> PPi + AMP + Succinylbenzoyl-CoA | cytosol | 6.2.1.26 | - | -
rxn05024 | H+ + Succinylbenzoyl-CoA -> H2O + 1,4-Dihydroxy-2-naphthoyl-CoA | cytosol | 4.1.3.36 | - | -
rxn05023 | H2O + 1,4-Dihydroxy-2-naphthoyl-CoA -> CoA + H+ + 1-4-Dihydroxy-2-naphthoate | cytosol | 3.1.2.- | - | -
rxn04673 | 1-4-Dihydroxy-2-naphthoate + Phytyl diphosphate -> CO2 + PPi + H+ + Demethylphylloquinone | cytosol | 2.5.1.- | - | -
rxn04674 | S-Adenosyl-L-methionine + Demethylphylloquinone -> S-Adenosyl-homocysteine + H+ + Vitamin K1 | cytosol | 2.1.1.- | - | -
3-demethylubiquinone-9 3-o-methyltransferase | S-Adenosyl-L-methionine + 2-Octaprenyl-3-methyl-5-hydroxy-6-methoxy-1,4-benzoquinone <-> S-Adenosyl-homocysteine + Ubiquinone-8 | cytosol | 2.1.1.64 | - | -
S-adenosyl-L-methionine:3-polyprenylcatechol 1-O-methyltransferase | S-Adenosyl-L-methionine + 3-Polyprenylcatechol <-> S-Adenosyl-homocysteine + 2-Polyprenyl-6-methoxyphenol | cytosol | 2.1.1.- | - | -
2-octaprenyl-6-hydroxyphenol methylase | S-Adenosyl-L-methionine + 2-Octaprenyl-6-hydroxyphenol -> S-Adenosyl-homocysteine + H+ + 2-Octaprenyl-6-methoxyphenol | cytosol | 2.1.1.64 | - | -
rxn03397 | S-Adenosyl-L-methionine + 2-Octaprenyl-6-methoxy-1,4-benzoquinone -> S-Adenosyl-homocysteine + H+ + 2-Octaprenyl-3-methyl-6-methoxy-1,4-benzoquinone | cytosol | 2.1.1.- | - | -
s-adenosylmethione:2-demethylmenaquinol methyltransferase | S-Adenosyl-L-methionine + H+ + 2dmmq7 -> S-Adenosyl-homocysteine + mql7 | cytosol | 2.1.1.- | - | -

Subsystem: Ubiquinone and other terpenoid-quinone biosynthesis